EMBL GEMs Bacillus glycinifermentans: Butanoate metabolism
Organism: Bacillus glycinifermentans
6 reactions and 7 genes.
The model file names no subsystems; reactions are grouped by the subsystem or pathway that their identifiers have in BiGG, VMH, KEGG or MetaCyc, so a group may be only a fragment of its pathway.

1. R R  butanediol dehydrogenase, EC 1.1.1.4
   NAD+ + R R 2 3 Butanediol ⇌ H+ + NADH + R Acetoin  (cytosol)
   Genes: EQZ20_RS01675 [WP_046129042_1] or EQZ20_RS04165 [WP_046130423_1]

2. Acetoin dehydrogenase, EC 1.1.1.303
   NAD+ + R Acetoin → H+ + NADH + Diacetyl  (cytosol)
   Genes: EQZ20_RS11560 [WP_046132357_1]

3. Acetoin dehydrogenase
   NADP+ + R Acetoin → H+ + NADPH + Diacetyl  (cytosol)
   Genes: EQZ20_RS11560 [WP_046132357_1]

4. Butyrate kinase, EC 2.7.2.7
   ATP + Butyrate (n-C4:0) → ADP + Butanoyl phosphate  (cytosol)
   Genes: buk [WP_046131863_1]

5. Phosphate butyryltransferase, EC 2.3.1.19
   Butanoyl-CoA + Phosphate ⇌ CoA + Butanoyl phosphate  (cytosol)
   Genes: yqiS [WP_046131865_1] or pta [WP_046132437_1]

6. HCO3 equilibration reaction, EC 4.2.1.1
   CO2 + H2O ⇌ H+ + Bicarbonate  (cytosol)
   Genes: EQZ20_RS18090 [WP_046131358_1] (can also be spontaneous)

Genes: EQZ20_RS11560, EQZ20_RS01675, EQZ20_RS04165, buk, EQZ20_RS18090, yqiS, pta